Regulon: Traes_4AS_48979CBE1 targets (part 2 of 10)
Species: Triticum aestivum
Database: PlantRegMap

Genes with the motif in their promoter, continued:
Traes_4DS_4500DBC7C, Traes_6BS_4A645EB4B, Traes_5BL_FB4EDEA83, TRAES3BF089000240CFD_g, Traes_2AS_3CA3948CC, Traes_5DS_F8D323D4D, TRAES3BF035000100CFD_g, Traes_2DS_028A5DF77, Traes_6DS_8436285E5, TRAES3BF100100060CFD_g, Traes_5DL_FF0D44409, Traes_2BL_DAA2D9C36, Traes_5AL_4E3C6448A, TRAES3BF001300010CFD_g, Traes_4BL_D01E3A8D7, Traes_2AL_50AAA16FF, Traes_2AL_36868A902, Traes_4BS_C330847D8, Traes_5BL_583367DC9, Traes_6DL_E87AAC6B3, Traes_6AS_8C73208FE, Traes_6DL_D0075B3DA, Traes_5BS_C731E0F53, Traes_4BL_87898EF49, Traes_2DL_92CEF24E0,
Traes_6AL_2A7DFCD46, Traes_5BL_F80E01D65, Traes_5DS_05940A19F, EPlTAEG00000006788, Traes_4BS_22D23DFCB, Traes_4BS_AF1D10B40, TRAES3BF014500020CFD_g, TRAES3BF084900010CFD_g, Traes_1DS_989E741CF, Traes_6DL_69C31FA81, TRAES3BF110000020CFD_g, Traes_2AS_21B6C1806, Traes_7AS_F6548D955, Traes_3B_6AEC6490A, Traes_1AL_A1B2A8EB0, Traes_2AS_EE440057B, TRAES3BF063000030CFD_g, TRAES3BF043500040CFD_g, TRAES3BF055800020CFD_g, Traes_4DS_B6D778B5C, Traes_6AS_F08087F7F, TRAES3BF082600030CFD_TG, Traes_5BL_79AA7C165, TRAES3BF022700020CFD_g, Traes_4DS_DE6A13659,
Traes_7BS_512DAD90D, Traes_6AL_A5FB7CFA5, Traes_2AL_E713267A3, Traes_2DL_DF4808027, Traes_4BL_AA2A90D2F, TRAES3BF036700050CFD_g, Traes_4DL_38D2074AF, Traes_3AS_C724C5D06, Traes_4AS_1E6024CAD1, Traes_7DL_36C6B4587, Traes_2DS_3C9BB1430, Traes_4DS_80C6168FE, Traes_2DL_3289BE417, Traes_1BL_B4C3711E5, Traes_7AL_B000BC0DD, Traes_4AS_19ECAD6DD, Traes_2DS_C69824B98, Traes_2DL_B5C2B9AA4, Traes_7AS_4E245584B, Traes_5DL_3B0E69498, Traes_6AL_19F5256BF, Traes_7DS_CEA53BF661, Traes_7AL_DDB77B9FF, Traes_6DL_2C820896C, Traes_4BL_D79F55700,
Traes_7DL_AD6EAD1A61, Traes_7BS_C08631356, Traes_2BL_4AEA2109C, Traes_2DL_10579A99E, Traes_3B_91F08781D, Traes_1DS_FAE249779, Traes_4BL_5C79EF029, Traes_2AL_0D7CE2FEC, Traes_2BL_50193E267, Traes_1DL_C0A00F45C, Traes_4AL_085244D47, TRAES3BF119200020CFD_g, TRAES3BF071100070CFD_g, Traes_2BS_03EACFC0E, Traes_4BL_34AD21A20, Traes_4BL_8F56E443B, Traes_5AS_D9981FDDF, Traes_4BS_CF5BA0988, Traes_2DS_15F609E06, Traes_2DS_700F4A8D1, Traes_7BL_8296F66D2, Traes_2DL_0A005B853, Traes_2AL_03DFF2CCB, Traes_7BL_7CEBE28DB, Traes_5BS_0696B0238,
EPlTAEG00000009465, Traes_4AS_B2125C08D, Traes_7AS_D1F07CD6B, EPlTAEG00000006291, Traes_2BL_D94DC9302, Traes_4DL_93102E03D, TRAES3BF021000030CFD_g, TRAES3BF098800040CFD_g, Traes_2DL_AC63FD8BB, Traes_6DL_DE5D1D2FD, TRAES3BF118100030CFD_g, Traes_2AS_E8A031C41, Traes_4AL_84DFF6A54, Traes_7AL_DFB988FBA, Traes_4BL_F79F81A2F, TRAES3BF046300100CFD_g, Traes_1BS_25DF6A270, TRAES3BF069300030CFD_g, EPlTAEG00000002149, TRAES3BF033900060CFD_g, Traes_2BS_DB0DD3A45, EPlTAEG00000002303, TRAES3BF074400090CFD_g, Traes_1AS_6B5331010, Traes_5BL_A26702729,
Traes_2AL_2AA7D7D92, TRAES3BF026400070CFD_g, Traes_4BS_57F165BB1, TRAES3BF278300030CFD_g, EPlTAEG00000002715, Traes_2AL_E1F6F55B3, Traes_7AS_B71C74E86, Traes_5BL_5DA361176, Traes_1AL_1630A1DA1, TRAES3BF022700040CFD_g, Traes_1DS_9E3C7E2CE1, Traes_4AS_FD9FAE3D8, Traes_5DL_9BFC56771, Traes_4BS_2F7AD0A741, EPlTAEG00000001659, Traes_2DL_8B0B61B4C, Traes_3AL_EA617BEC7, Traes_4AL_A161E44FF, Traes_4DS_A22E1D4E5, Traes_5DL_6496B61C4, Traes_5DL_236BEFACA, Traes_7AS_0D2D3DA10, TRAES3BF279000040CFD_g, Traes_4BS_72649D6C3, Traes_6AL_EDE705DBA,
Traes_1BL_4E9E676BB, Traes_7BS_D66760EC2, Traes_7DL_EB4F0749E, TRAES3BF151100020CFD_g, Traes_6AS_68F131CA5, Traes_6AS_90FCD389C, Traes_1BL_D3B784B5F, EPlTAEG00000000970, Traes_4DS_605378143, Traes_4BS_F4311929E, EPlTAEG00000004299, Traes_7BL_F6DB20F2C, Traes_5BL_0B5F22C14, TRAES3BF010700070CFD_g, Traes_5BL_59FFB7D87, Traes_6DL_C8198CD4A, Traes_5DS_CD764C0AC, Traes_4BL_A42FA833B, Traes_6AL_38E8DCF06, Traes_7DL_B9C7A26FD, Traes_2AL_3DF8A508A, EPlTAEG00000008445, Traes_4AS_88AF0FDF6, Traes_6BS_B9922878B, Traes_1AS_A53D11A37,
Traes_1DL_7F4438BF5, Traes_2BS_AA6D8150A, Traes_4DL_BF0B81D38, Traes_7DL_484C46187, Traes_4AS_13CE9F8B7, Traes_5DL_7A4E087D1, Traes_4AL_BA543D2C4, Traes_2DS_8713E6BAB, Traes_2BS_F0B9D7A85, EPlTAEG00000006909, Traes_7AL_9ED6357DA, TRAES3BF005600060CFD_g, Traes_2DS_01E8DFE4C, Traes_2DS_BA45672D6, Traes_7DS_823C9F06F, Traes_5DL_86CE45262, Traes_5BL_89806471D, Traes_7DS_985883968, EPlTAEG00000003756, EPlTAEG00000000285, Traes_2DS_1077D5E37, Traes_2DL_0BFAAD13F, Traes_7DL_30990667D, Traes_4AS_6DA7ECA49, Traes_7DL_671DB4DA4,
Traes_3AS_AA24D4461, EPlTAEG00000003028, Traes_7DS_1A819E48F, Traes_2BL_D5501D929, Traes_2BL_880619AF5, Traes_2BS_CE3D56DEF, Traes_6BL_9C67540FE1, Traes_7DL_717D95117, Traes_1BS_6B1296240, Traes_1DL_AF1D10B40, TRAES3BF082800170CFD_g, TRAES3BF102700050CFD_g, Traes_2DL_641AE035B1, Traes_2AS_4DB91892A, Traes_1DS_34596D06E, Traes_1BL_7402F95C7, Traes_5BL_D9C61AD7F, Traes_2BL_F9D8E39E4, TRAES3BF168900070CFD_g, Traes_1AL_82BC561B6, Traes_6DL_CF7D4D7CA, Traes_4DS_06A5CFDBB, Traes_7DL_CBB030248, Traes_1AL_39849C8EC, Traes_4BL_D3F4F7AB8,
Traes_5AL_7385AA689, Traes_7DL_C104E3D30, Traes_4BL_5F717F1BE, Traes_7DS_8210E1D16, Traes_1DS_D488A8ABF, Traes_2DL_9532E066D, Traes_2BS_A577D7F43, Traes_6BL_99F790D57, Traes_5DL_9FDCF5E9C, TRAES3BF044400030CFD_g, Traes_4AS_D20DF472E, Traes_5DL_1BD0985E6, Traes_3B_AC0144919, Traes_6DS_9ED841904, Traes_1AL_86EFC2804, Traes_4BL_B34CB245B, TRAES3BF059200030CFD_g, TRAES3BF086900020CFD_g, Traes_2AL_AA4A2A57D, Traes_2DS_9AE98AA57, Traes_2BL_E062290D0, Traes_3AL_38FF42AD51, Traes_7DL_5968FA56C, Traes_5AL_0E77E9A91, Traes_4BL_1638411DC,
Traes_5BS_70B995D32, Traes_6AS_E2D749DA7, Traes_4AL_FCF613DB7, Traes_7AL_D1109826B, Traes_7DL_909A826A5, EPlTAEG00000004967, Traes_4DL_367544A3B, Traes_7AS_CC60C4F3C, EPlTAEG00000005729, TRAES3BF058300010CFD_g, EPlTAEG00000009451, Traes_5DL_282EFEC16, Traes_7AS_FAC84FE90, Traes_2AL_8D13C7AC5, Traes_6BL_91E04D13F, Traes_2BL_107636664, TRAES3BF156000080CFD_g, Traes_1BL_164A89B5B, Traes_3DL_202778939, Traes_2AS_0F1982A81, Traes_2AL_9EEAEBACF, Traes_7BS_72BCF8545, Traes_5BL_51C858A97, TRAES3BF090300130CFD_g, Traes_7AL_2BCBDDF8C,
Traes_2BS_788B7580D, Traes_4DS_5AA74BA06, Traes_6AL_6007C29A2, Traes_6DL_ED39B0BC0, Traes_5DL_267B28D66, TRAES3BF091100010CFD_TG, Traes_5DL_7F872A678, Traes_7DL_294A7E1DB, Traes_6DL_074DBBE24, Traes_4BL_ABFD362B6, Traes_3B_3079409B6, Traes_4DL_CC64A40E5, Traes_5BS_73AE94403, Traes_7BS_FD09F04FA, Traes_1DL_A6A109BAC, Traes_7AL_09A36AAE41, Traes_7DL_A7645D9D7, Traes_6AL_0BDDA5B0F, Traes_7AS_DF1A913B7, Traes_2DL_4B485A24E, TRAES3BF118300070CFD_g, EPlTAEG00000001314, Traes_4BS_A7B66E010, TRAES3BF113600030CFD_g, Traes_5DS_AD4D4057C,
Traes_4BS_915D484FE, Traes_3B_71AC9568C, Traes_1AS_F5534777D, Traes_4BL_9CB771AD9, Traes_7DL_796CB5065, Traes_5BL_F6F70B864, Traes_4BL_1FEA56C34, Traes_4DS_9C01B536B, Traes_1AS_36FA408BF, Traes_6DS_F765D4B5E, Traes_2BS_03909B330, Traes_4BS_7581BABEA, Traes_5DL_831D4CC50, Traes_1AS_88D2C81A5, TRAES3BF152500010CFD_g, Traes_2BL_FD6FA4C54, Traes_6BS_C730D1DDD, Traes_1AL_66D26C109, Traes_7AL_AEBB933C5, Traes_2BL_527BCC19A, Traes_3AL_7716FCD59, Traes_2DL_D9F8D05A0, Traes_7DL_5BA698633, Traes_5DL_D944482BC, Traes_6BL_9AAD0E0CA1,
Traes_5BL_A9BFB8F58, Traes_7BL_7AC870302, Traes_6BS_36B97EF21, Traes_3AL_E41B726F0, Traes_7AL_65A89094D, Traes_5DL_B74EDDE7F, Traes_4AL_1F1734AFF, Traes_1BL_CF019A219, Traes_4DL_5633C0561, Traes_1DL_46428511F, Traes_2BS_D0075B3DA, Traes_5AL_A962076C8, Traes_1AS_3CCACF278, Traes_7BS_9979959F8, Traes_4BS_2DE322007, EPlTAEG00000007700, Traes_7AS_CC337803A, Traes_7DL_98EC3AE06, Traes_1BL_92AA2A265, Traes_5BS_210B7C3A4, Traes_1AS_CCE6BC20C, Traes_4AL_16F9BB2C6, Traes_7DL_04AD2C527, Traes_2DL_EB7115604, Traes_2BL_52E3659B0,
Traes_5DS_E58EBABFD, Traes_7AL_0BC1C3E70, Traes_6BS_FA3763E29, Traes_7BL_0258A9A33, TRAES3BF058100160CFD_g, Traes_5AL_CC84CBCD1, Traes_3AL_15E5D0126, Traes_6BS_0FC4EAD0A, Traes_1BL_82AAF9AC3, TRAES3BF110600010CFD_g, Traes_2BL_1DD13767E, Traes_3DL_1DB127872, Traes_5BL_64F4A84B3, Traes_1BS_C857FB4BD, Traes_1AS_43FB6A3CF, Traes_5DL_724CF18AE, Traes_4DL_BF07113EE, Traes_2DL_64362425C, Traes_5DL_0F128BDE8, Traes_4AS_164F2FC6C, Traes_4DL_056D1B7E5, Traes_7AS_9EA289C71, Traes_7DL_8D5704082, Traes_5BL_6B03EF1AC, EPlTAEG00000004335,
Traes_1AS_1AFD2BE50, Traes_7AS_376CD50EA, Traes_4BS_76F773B8A, TRAES3BF108700010CFD_g, Traes_4AL_7DA31D3F3, Traes_7DL_2D8356B05, Traes_4DS_9B2B7A2AD, Traes_3AL_EC7F5E694, Traes_7DL_367AFF15F, Traes_3AS_8CFDC02AB, Traes_1AS_97CE311BA, Traes_5DL_5F5BE3185, Traes_5AL_206C0CE33, Traes_4AL_F116A349B, Traes_5AS_7E93CEA52, Traes_4BL_8EEF08B49, TRAES3BF074200090CFD_g, Traes_2DL_89802ADF6, Traes_3AL_D3A1F0D64, TRAES3BF008800080CFD_g, Traes_7DL_AED69AC3F, TRAES3BF002600120CFD_g, Traes_7DL_83CA11157, Traes_5BL_F6CACDC32, Traes_4AS_6875248F8,
EPlTAEG00000006814, Traes_7BL_2AB6A85CF, Traes_2BS_8FD247093, Traes_4BS_532ED8F9C, Traes_2BS_AF9A27FE3, EPlTAEG00000007341, TRAES3BF024600140CFD_g, EPlTAEG00000004570, Traes_7DL_03D001446, Traes_5DL_DE9A8CD90, Traes_2AL_D06F639BF, Traes_1BS_7366111C0, Traes_6BS_B39D034D0, Traes_7DS_214FB356C, Traes_1AS_FE00C9BC9, TRAES3BF026100040CFD_g, EPlTAEG00000004786, Traes_7DL_F4DA4EB03, Traes_2BL_2A038CE73, Traes_1AL_FE1097B22, Traes_5BL_D82BC523A, Traes_6AS_38199805A, Traes_6DL_B25D01F8D, Traes_6AS_AF8F7FABF, Traes_1BS_8C2333D11,
Traes_2BL_7F44259A3, Traes_5BL_CCCA77D6F, Traes_4DS_A9673BDFC, Traes_1AL_C5D62B4CF, Traes_6DL_4CD7E2BBE, Traes_2AL_7BDBA1145, Traes_6AL_C2DD751E4, Traes_7BL_3724179B6, Traes_5BL_0C1E9AFB3, TRAES3BF004700020CFD_g, Traes_3DL_EEB8BBB6B, Traes_4AL_4C3B1561B, Traes_3DL_B883AF34C, TRAES3BF035200050CFD_g, TRAES3BF006300050CFD_g, Traes_6DL_502CF6461, Traes_5DL_DFB68E9AA, Traes_4AL_BA28527F3, Traes_5AL_1DAA9519F, Traes_1BS_B1C349535, Traes_7AL_04753421E, Traes_1DL_AFDF3B024, Traes_6DL_1E8562513, Traes_2DL_F8610D3BF, Traes_2BL_7A2863166,
Traes_1BL_3ED987ED6, Traes_6DS_A490DF33E, Traes_3DS_7FE932047, Traes_5BL_57FD3AD51, Traes_4BL_CF558655C, Traes_6AS_901774D0F, Traes_1DS_AD1AE3C44, Traes_2BL_4EA417A3A, Traes_1DL_836280EED, Traes_5DL_85C8862E8, EPlTAEG00000006718, Traes_7BL_6097E6ADE, Traes_1AS_85B551D28, EPlTAEG00000010161, Traes_2BL_53D505B88, Traes_4AS_D82679DF3, EPlTAEG00000009495, Traes_7AS_069A1FA77, Traes_7AL_680529DB6, EPlTAEG00000002949, Traes_2DS_2F6B53DD4, TRAES3BF104000050CFD_g, Traes_5BL_CAD514EF0, Traes_7DS_9964AFE16, Traes_2DL_6C6BA8406,
Traes_7DS_E6DA8CC34, Traes_2DL_983FF0B63, EPlTAEG00000008295, Traes_7DS_CF4650125, Traes_5DL_F98BB2FF5, Traes_4BS_382B98EB8, Traes_5BL_03FFF4328, Traes_1BL_137EA1D05, EPlTAEG00000008682, Traes_7DS_6DFA5B7F2, Traes_3AS_E66A88CE3, Traes_5BL_97DA1489C, Traes_4AL_B3963A0E7, Traes_4DL_C10103F99, Traes_4AS_E344E1462, Traes_1AS_FCEBE0781, Traes_2BL_E24C6CCC0, Traes_6DL_B78A92435, Traes_5BL_D08E8FE651, EPlTAEG00000003149, Traes_6BS_4B40F6372, Traes_1BL_332C278BD, Traes_5AS_F5534777D1, Traes_6DS_D6045860A, Traes_6AL_E1137B391,
Traes_5BL_B602E1225, Traes_4AS_F238AFB04, Traes_5BS_E05E49806, Traes_2BS_765115A79, Traes_7BL_5ACD759FC, Traes_3AL_091FC41A4, Traes_7AL_2A96412C6, Traes_4AL_6770A8F27, Traes_1DL_23506ECCE, Traes_3DL_794B10D16, Traes_2BL_1C6F53F3D, Traes_5BL_DD0352E4C, Traes_2DS_4A1FB0EF2, TRAES3BF010700010CFD_g, Traes_7BS_8879067DE, Traes_5AL_71D87E581, Traes_2BL_426706DE0, Traes_5BL_15863F6FD, Traes_7DL_D2918CD80, TRAES3BF135900020CFD_g, Traes_2AL_070E500D91, Traes_2BL_C97F5022D, Traes_1BL_F2456E169, Traes_6BS_166B874C1, Traes_7AS_D9EC114FE,
Traes_5DL_05EE11556, Traes_6DL_8C5C24A39, Traes_1AL_84EC3F1F6, Traes_6AS_DE46854EE, Traes_2DS_9C87F609A, Traes_1AL_C9A9FA2AB, Traes_6AL_077708991, Traes_2AL_81F2D0C5D, Traes_1AL_5C32D55AE, Traes_6AL_1CDD49ED5, EPlTAEG00000004181, TRAES3BF054800010CFD_g, TRAES3BF271800040CFD_g, Traes_5DS_DEAAAEFB7, Traes_6BL_A27A0FC06, TRAES3BF039800040CFD_g, EPlTAEG00000001053, EPlTAEG00000004687, Traes_1BL_65A89094D, Traes_2BL_631B52818, Traes_6DL_8C9332DE8, Traes_6DL_3B2B24154, Traes_3DL_AFEEAB371, Traes_1DL_F33808179, Traes_1DL_89D1676FC,
Traes_1BL_B4D1CE76A, Traes_4AL_348E237B5, Traes_2DS_4299C702E, Traes_4AS_54BF97788, Traes_7DL_77827AB18, TRAES3BF008300090CFD_g, Traes_7DL_E5EECE349, Traes_7BS_44F8620BA, Traes_5BL_10122018D, Traes_5AL_379A06E3E, Traes_4BS_BA4139B0D, Traes_1AL_F33489A57, Traes_2DL_1C7E64067, Traes_2AS_48652E438, Traes_4AL_39EBA159D, Traes_5BL_3D3FA43A7, Traes_7BL_6CF949A41, Traes_7AS_CFAF9635F, Traes_5BL_CB6155AD9, Traes_7DL_BFD3AB7EA, Traes_1BL_5EBE999F6, Traes_1DS_3D2F70A22, TRAES3BF015700020CFD_g, TRAES3BF003200140CFD_g, Traes_7DL_8A9E7B85C,
Traes_6BL_8AE35A9A9, Traes_2DS_F753405AE, Traes_2AL_C8CBB1EA4, EPlTAEG00000009492, Traes_6DS_EEB8BBB6B, Traes_3DS_6B271B570, Traes_3AS_75C4246BB2, Traes_7BL_4AF9CA9F5, Traes_4AL_D433BBB97, Traes_5DL_C3B688FE2, Traes_2BL_9DF207AF9, Traes_5AS_03F28884A, Traes_3AS_48A21EBCE, Traes_7DS_854130A78, Traes_1BL_9E0ACDF95, EPlTAEG00000000187, Traes_7BL_CB8AF01C8, Traes_5DL_5DC0E1715, TRAES3BF067800200CFD_g, Traes_1BS_1955031B1, TRAES3BF021600160CFD_g, Traes_2BL_A18546451, Traes_5AL_3D95B5CF2, Traes_4BS_013AC580B, Traes_6AS_3F739BAFF,
Traes_1BS_A54FE0E6B, Traes_5BL_0FC14FBC5, Traes_6BL_4AECACB3F, Traes_3AL_B5E257B80, Traes_6DS_F17781189, Traes_2AL_9EC359B65, TRAES3BF223600010CFD_g, Traes_2BL_1395C82D5, TRAES3BF013000070CFD_g, Traes_1AL_557C15278, Traes_6DS_4DB6B70AD, Traes_4AS_276C3C522, Traes_4BS_4B1025766, Traes_1BS_493994062, Traes_7DL_18F2A8567, TRAES3BF040500090CFD_g, Traes_4DL_19127BBC1, EPlTAEG00000008114, Traes_2BS_B3A88F254, Traes_2AS_2DF546886, Traes_4BS_8DE3BE331, Traes_6DL_F11C3C833, Traes_7AS_8ED861ED7, Traes_4DS_35269C392, Traes_2BL_E31767B4E,
Traes_4DS_7175DCB1E, Traes_6AL_D7BCBDB26, Traes_6BS_164489154, Traes_6AS_C79E58954, Traes_5BS_56B31CFEE, Traes_4DL_37654F435, Traes_2BS_29B89DAB1, Traes_6DL_96607C4DD, Traes_4DL_018609759, Traes_1AS_C7A8188D1, Traes_2BL_4A529675B, TRAES3BF016000020CFD_g, Traes_5BL_FDCF42CEF, Traes_2DS_FDFBDA585, Traes_2DL_AABBD68CA, TRAES3BF026100060CFD_g, Traes_6AL_6E912E340, Traes_2AL_B4F8BF9CD, Traes_1AS_FBC23B71F, Traes_5AL_087BA6E70, TRAES3BF160400010CFD_g, Traes_2DS_F9A469945, Traes_5DS_922F3F6EA, Traes_7DL_DB32ADFAE, TRAES3BF006300030CFD_g,
Traes_4BS_205F9BB3A, Traes_7AS_07948E1ED, Traes_4DS_2DD6AA827, TRAES3BF063600070CFD_g, Traes_5DL_E0E9376BF, TRAES3BF012800080CFD_g, EPlTAEG00000007262, Traes_2AS_A2393F908, Traes_7DS_F30BDE73D, Traes_6DL_244C908B5, TRAES3BF010400410CFD_g, Traes_2BS_2ECE9A912, Traes_5BS_06DE9AA07, TRAES3BF021300010CFD_g, Traes_2AL_2A84A8511, Traes_6DS_1FF05042E, Traes_2BS_59D534318, Traes_7AS_747D44D06, Traes_7BS_467A38C59, Traes_4BS_D4D9B5E3E, Traes_5AL_3FD0730CA, EPlTAEG00000003506, TRAES3BF026500050CFD_g, Traes_5BS_7DDBE5B89, Traes_5BL_B083A1243,
Traes_5DL_BF5D1D24B, Traes_1AL_B55CC2568, Traes_5BL_FE2CADC31, Traes_7DS_7DF8AEC05, Traes_7DL_9D93324B5, TRAES3BF091000070CFD_g, Traes_2DS_561549A20, Traes_6AS_A44C524BC, Traes_1BS_2F40F04FC, Traes_3DS_9CE5179F1, Traes_5BL_94F42F9A7, Traes_4AL_D9FFAAA1A, Traes_5BL_53D9B9762, Traes_7BL_A7ADB69EE, Traes_2DL_FE9014579, Traes_6BS_B6113415D, Traes_2DS_BA59D98A9, Traes_7AS_6FD40BD6F2, Traes_4DL_E9801DD6D, Traes_4DS_9DA500BBC, Traes_2DL_4AD6A050F, Traes_3AS_76B13B518, Traes_7AS_B62D0E401, Traes_6BL_BE49FDA0B, Traes_7AS_D2C7C1F43,
Traes_5DS_90C6C5521, Traes_5BL_7AE04C6B2, Traes_7DL_ED348696E, Traes_3AS_C25151458, Traes_4BL_F77AE3447, TRAES3BF085400020CFD_g, EPlTAEG00000007656, Traes_1DS_AD06EA5E4, Traes_2AS_65A89094D, Traes_6AS_7C0E7D3D7, Traes_7DL_152C15E3A, Traes_3AL_897D08BDF, Traes_4BS_F3F72EB38, Traes_4AL_AA83843E9, Traes_1BL_D2300DD19, Traes_2BL_5BBCBA531, Traes_4AS_9C0F2EBCD, Traes_6AL_1DB4C1ABA, EPlTAEG00000004092, Traes_5DL_CF14C84B5, EPlTAEG00000007956, Traes_3AS_EE440057B, TRAES3BF279000260CFD_g, Traes_7DS_65CD11ECA, Traes_2BL_163E881AA,
Traes_2DS_62112BBEF, Traes_4AL_E6A4DCF29, Traes_4AL_096D26391, Traes_5BS_CA6CC129E, Traes_5AL_BE831EEC2, Traes_6DL_C9FEB9A0D, Traes_4BS_9F5613FBB, Traes_5BL_CE5FD1D0A, Traes_1AL_1FCED37B4, Traes_4AS_61E4A741D, Traes_4DS_66942ADD7, Traes_2AL_2EF2DA86F1, Traes_5BL_983BE73F5, Traes_4BL_7741D3F9A, Traes_2AL_8D98F7FD3, Traes_1AS_D0075B3DA, TRAES3BF026400020CFD_g, Traes_2AL_236251E71, Traes_4AL_B0C867A5B, Traes_7AS_BFB7A20A8, TRAES3BF032400130CFD_TG, Traes_5AL_047289738, Traes_6BS_D285C4054, EPlTAEG00000001472, Traes_4AS_2B4080604,
Traes_3AL_75B505500, Traes_5BL_006F53E01, Traes_7DL_F2FEE31D9, Traes_6AS_E8EDBF80B, EPlTAEG00000007088, Traes_6BS_EC337C730, Traes_6DL_F5C1697EC, Traes_3B_0F80E6702, Traes_7DL_D19D5E59C, TRAES3BF046600010CFD_TG, Traes_4BS_8D99FAB9A, Traes_1DS_47E2D90AC1, EPlTAEG00000001762, Traes_6DL_64355F459, Traes_1AS_B3F02EE4F, EPlTAEG00000000250, Traes_4DL_AA51A43E7, Traes_2BL_E3D7C17C2, Traes_7BS_B245045E4, Traes_5DL_CEBA87E3F, Traes_4AL_4954CD38D, Traes_1DL_B4E0DFCC9, Traes_2BL_0F6AACF7B, Traes_2AL_563E4E901, Traes_6DL_119F2A402,
Traes_7AL_DD8BF58F7, Traes_4AL_2E26DE3F6, TRAES3BF077200060CFD_g, Traes_7AS_6D3C580F7, Traes_5DL_1508FA05C, Traes_5DL_E3685EE33, Traes_4DL_96C2C7CB4, TRAES3BF169000070CFD_g, Traes_5BL_B5C7B57DB, TRAES3BF092000240CFD_g, Traes_7AL_E577F79A9, Traes_5DL_D1DBFD553, EPlTAEG00000001448, Traes_4AS_B97A404E2, Traes_4BS_D7CB5F505, TRAES3BF066000010CFD_g, Traes_7DL_B65868769, Traes_3DL_9A4F03809, Traes_5AL_C0A407A93, Traes_2BL_51C841B59, EPlTAEG00000000845, EPlTAEG00000000390, Traes_2AS_14969B8A1, Traes_5BS_61523D75B, TRAES3BF007300200CFD_TG,
Traes_5AS_3AFCAA6AC, Traes_2DS_698DAD811, Traes_4DL_102136B1E, Traes_4AL_A06C77AF6, Traes_2BS_CA02DC5B2, Traes_2BS_39A73310D, TRAES3BF101200030CFD_g, Traes_3AS_748F319C8, Traes_1BL_623654125, Traes_1BS_3C86AE038, Traes_1AL_F953D22B2, Traes_7AL_226028C17, Traes_2AS_D86455172, Traes_3DS_A379914C4, Traes_6AL_7DD1D409A, Traes_7BL_E06D2A606, Traes_2DS_B28D63DC4, Traes_5AL_3AB38DAAD, Traes_4AL_49D44D3BE, Traes_7AS_CB673ED0C, Traes_1DS_125A395C1, Traes_4DL_80CF92C2D, Traes_3AS_3DB71984D, TRAES3BF023400010CFD_g, Traes_2BS_AEDF00C67,
Traes_6AL_C0E74F959, Traes_1AL_7B0AEEF9C, Traes_6BL_B5F9019C7, Traes_6AL_A4DC4549C, Traes_6DL_8A1342D56, Traes_7BL_CA4C347E1, Traes_2BS_0A58CA8ED, Traes_4DS_F05A05733, EPlTAEG00000005938, Traes_1AL_39F070C76, Traes_6AL_6CCEADD76, Traes_2DS_171789786, Traes_1BL_215BEDF54, Traes_1DS_35427E6A9, Traes_4AS_57A0BC13C, Traes_5BL_23101F4FA, Traes_5BL_86F2EC1B0, Traes_4BS_15214E5A9, Traes_2DS_9A056D5B9, EPlTAEG00000007997, Traes_6DS_82C5378A6, Traes_4BL_D48F5C1B6, Traes_6DS_6E6C08922, Traes_1DL_32CEAC1D5, Traes_6BS_FD86636B3,
Traes_5DL_1B98A68E5, Traes_2BL_B7DDDCABF, Traes_4AL_DDA45F040, Traes_6AS_97E9D4609, Traes_1DS_0006822CC, EPlTAEG00000004765, Traes_5BS_022CDBF84, Traes_1AL_3DD474DFC, Traes_3DL_CCCAF26BC, Traes_2BS_EE62A3C6C, Traes_7AS_F907B749C, Traes_2AL_0EB34993E, Traes_6BL_017F7FCF8, Traes_4DS_DAA2D9C36, Traes_2AS_3B304FDC2, Traes_6AS_A1CD1A773, TRAES3BF123400010CFD_g, Traes_5DS_D0B07B188, TRAES3BF273300070CFD_g, Traes_6DL_C0D623CEC, Traes_1BL_AC45360811, Traes_5BL_1992B070F, Traes_4BL_52F044A40, Traes_7DS_A1969C6F0, TRAES3BF068500060CFD_g,
Traes_3B_77C6EE076, Traes_1BS_5F9376FB9, TRAES3BF032600020CFD_g, Traes_6AS_1DAD86BDD, Traes_6DL_A95013422, Traes_7AS_A36F1C962, Traes_5DS_7DCD92D81, Traes_1AL_26A708185, Traes_7AS_9889BB0FC, Traes_5BL_A7F7FB32A, EPlTAEG00000003154, Traes_2BL_0978E2D14, Traes_5BL_6343B4415, Traes_6DL_839F38473, Traes_4BL_ECD20BE67, Traes_1BL_BF2C1D553, Traes_2AL_0F6C79FDA, Traes_1DS_06B8348E0, Traes_4AL_A8EB51E0B, TRAES3BF104500030CFD_g, Traes_7DL_D6C461258, Traes_7BL_1B45C352B, TRAES3BF059600010CFD_g, TRAES3BF105800010CFD_g, Traes_1AL_8BA01E8D3,
Traes_7AL_017D12BD4, Traes_2BL_BEDBF4677, EPlTAEG00000004600, Traes_2DL_9CF61DF21, Traes_5AL_D8B6614F3, Traes_6DL_6836D90E0, Traes_1AS_9716EE0D3, Traes_5AS_AC1875866, Traes_2BL_1AA6EDD1F, Traes_4BS_F2051800C, TRAES3BF009700020CFD_g, Traes_5BL_447061E16, TRAES3BF087700010CFD_g, Traes_3AL_07F1A5484, Traes_2DL_B7ABC1CB9, Traes_5BL_4CA71C036, Traes_7AS_BDBF114CB, Traes_1AL_F52A80CEB, Traes_3DL_2B5E6DA86, Traes_5BL_C2F35ACFA, Traes_7BS_89CB673E1, Traes_1AL_F86A7485C, EPlTAEG00000003424, Traes_1AL_4F2D556AA, TRAES3BF043500020CFD_TG,
TRAES3BF089000210CFD_g, EPlTAEG00000007687, TRAES3BF028700110CFD_g, Traes_2AS_C205A90BA, Traes_4AS_200AE261A, Traes_6AS_84E7FEDB3, TRAES3BF151900050CFD_g, Traes_1AS_0AED00720, TRAES3BF007300130CFD_TG, TRAES3BF032400050CFD_g, Traes_2AS_F8779F643, Traes_7AS_631A20A84, Traes_6AL_168121E7E, Traes_6BS_60296C238, Traes_4DS_D4565625E, Traes_6DL_544E9B95C, Traes_6AL_6FC4D50DA, Traes_2DL_78A2B24C9, TRAES3BF157000060CFD_g, Traes_7BS_C44BD9755, Traes_4BL_F5534777D, Traes_6AS_62ECE5458, Traes_5BS_550BDEE86, Traes_4BS_1801EEDFC, EPlTAEG00000001966,
Traes_4DL_0E34DFAA4, Traes_4AL_CE95B37EA, Traes_4AS_9A0DF3368, Traes_2AS_647C2FAA9, Traes_6DL_A4B815B65, Traes_5AS_423283446, Traes_1DL_7F180BC11, Traes_5BL_EF68B9D80, Traes_4AL_8CAEF3C85, Traes_1AS_6B3093CAC, Traes_5BL_71717F042, TRAES3BF110700020CFD_g, Traes_2DS_57FEA8C69, Traes_2AS_5F9FFE3E6, Traes_7AS_ECE4D94701, Traes_5DL_65B8195A0, Traes_1BL_A93F9F079, Traes_2DS_EA6FD3E36, Traes_3B_A5EC14904, Traes_1BL_33A3CED20, Traes_2AS_995A27C9E, Traes_2DS_4D393CDD0, Traes_5DS_0FFDF68D0, EPlTAEG00000000474, Traes_4DS_384510F05,
Traes_2BL_6BB6FA139, Traes_1BS_1CED963E7, Traes_5AS_8756ECB5A, Traes_5AS_F5534777D, Traes_7BL_AEA8574A0, Traes_2BL_CD459994C1, Traes_6AL_5219FE373, Traes_6BS_AA1E9D2FB, EPlTAEG00000003396, Traes_2DL_CAF861E41, Traes_2AS_F283AC2C3, Traes_2BL_BB28B12CA, Traes_4DL_D49E6F6C8, Traes_5DL_6E360A62C, Traes_5DL_034FFFB0B, Traes_7DS_E2E326A44, Traes_3DS_C8A01FF84, EPlTAEG00000002223, Traes_5BL_A841A18B6, Traes_2BS_705DDDDC8, Traes_4AL_F128164BB, TRAES3BF065400020CFD_TG, Traes_6AL_3EF3A4900, Traes_2BL_7F24F8026, EPlTAEG00000004990,
Traes_1BS_80AF770971, Traes_4BS_5DF3956B1, Traes_6BL_86A5FC922, Traes_5BS_DF2486215, TRAES3BF106700040CFD_g, Traes_7DS_3F91E7A16, Traes_6DS_F27ABC4B6, Traes_6BS_8F1EC63B9, Traes_6BS_5275ED370, Traes_1AS_0891158A7, Traes_4BS_1482BFF9F, Traes_7DL_26A2F4353, Traes_6DS_DEF2E0AA7, Traes_3DL_D647E23C6, Traes_6DL_B674F0C0A, Traes_2BL_B27446C50, Traes_6DS_364056674, EPlTAEG00000009634, Traes_6AL_5537AC81D, Traes_3DL_99397C46F, Traes_7DL_5CDAFD016, EPlTAEG00000007102, Traes_1DL_9CDB63DCB, Traes_2DL_718E4E5A7, Traes_4AS_A0CE022D5,
Traes_1AL_2C64052F0, Traes_4BS_9026A429E, Traes_7DL_077708991, Traes_6AS_74BFE0D2D, Traes_2BS_EA644BE59, Traes_4DL_662E3D6E6, Traes_7AS_C25A349A9, Traes_2AS_0F2464DE7, EPlTAEG00000000786, Traes_6BL_C4530E4B7, Traes_6AS_76BD81573, Traes_4BL_FCEA75450, Traes_2AS_503A45FF0, Traes_4AS_EA0D504C8, Traes_5DS_5DEA5C9E3, Traes_2DS_709563C22, Traes_7DL_C89614A4D, TRAES3BF010700030CFD_g, Traes_2AL_708400D3B, Traes_1DS_DAA2D9C36, Traes_1DS_F68C7B61E, Traes_7AL_89C78D2DA, Traes_7BL_8B3B8967D, Traes_7DL_0AF2030E5, Traes_5AS_68B314EEC2,
Traes_7AL_5E1320A2B, Traes_6BS_E666616D0, Traes_5BS_585ED2003, Traes_4BL_7D37E7483, Traes_5DL_85E1F9CE0, Traes_4AL_AD83E82B6, Traes_4AL_8E228FA32, Traes_1AS_4025A300E, Traes_2AL_04753421E, Traes_3AS_F4A6574D2, Traes_2AS_99701FED8, TRAES3BF054700010CFD_g, Traes_4AL_E9FD810DB, Traes_5DL_5C93510D5, Traes_4BS_A155A5ADC, EPlTAEG00000001864, Traes_2BL_5CEB60833, Traes_2BS_8D01B66C0, Traes_4AL_BAEC80BF7, TRAES3BF151800020CFD_g, Traes_4AL_5ACF4B16A, Traes_1AL_5E28F07C7, EPlTAEG00000001364, TRAES3BF058500060CFD_g, Traes_5AL_1F4EF559C,
TRAES3BF011700080CFD_g, Traes_4DL_30CAF6ABE, Traes_7DL_2F4DFCBA1, Traes_7DL_E2D79982F, Traes_6AL_1D00AEC71, Traes_7AS_18BC385FD, Traes_5AL_9FA138CCC, Traes_2AL_8E714CD46, Traes_3AS_D1941FB15, TRAES3BF031900010CFD_g, Traes_2BL_583D73025, Traes_7BS_67ACAF7F4, TRAES3BF023700010CFD_g, Traes_5BS_A25E98AD0, Traes_2AS_E82763741, Traes_6DL_01F3190F8, Traes_7BS_56872E70C, Traes_2DS_629ABEF42, Traes_5DS_54E3C6084, Traes_4BL_AC29E521A, Traes_6AL_3B065D38A, Traes_6AS_AEA547287, Traes_7BL_7EC0474EE, Traes_6AS_250963105, Traes_2BS_1BA4D61A5,
Traes_5BL_FDBE12171, TRAES3BF053100060CFD_g, Traes_1AL_9FF8D3F8A, Traes_5BL_4CAAE7049, Traes_7DS_05F0F0B64, Traes_5AL_B74B6D583, TRAES3BF073700160CFD_g, Traes_7DL_EB66E1323, EPlTAEG00000008083, Traes_6DL_1ABE78799, Traes_6AL_54D562BC2, Traes_7DL_D05DA373C, Traes_6DL_24B9E65D8, Traes_7BL_5CF0667F3, Traes_5BS_BF3C2FF6B, Traes_5DL_EE1D34501, Traes_7AL_FEF311A79, Traes_7BL_DBE5F112F, Traes_4BS_2410AF6D9, Traes_1BS_178835D60, Traes_5DL_7F82EC4DE, Traes_4AS_F71C13C9B, Traes_5BS_82133897D, Traes_4DL_325828141, Traes_3DL_3FA6ABA09,
Traes_1DS_A53F7087B, Traes_5BS_65075BADD, Traes_2BL_68C539313, Traes_2BL_C6856CDF0, Traes_2DL_BAC674E70, Traes_4DS_926486EE0, EPlTAEG00000002193, EPlTAEG00000005992, Traes_2BS_80474BB5B, Traes_2BL_518FA04C0, Traes_1AL_762E8A7A2, Traes_5BL_D1386D620, Traes_5DL_8ED739DA2, Traes_7DL_83767DD94, Traes_1AS_BF353B963, TRAES3BF098400010CFD_g, Traes_3B_BCED4A3A4, TRAES3BF106700010CFD_g, TRAES3BF012600010CFD_g, Traes_4AL_3C11D1759, EPlTAEG00000010012, Traes_4BS_3DB087DC8, Traes_1AL_EFFE695B8, Traes_2DS_724FFE15E, Traes_4DL_A7C1B0A43,
Traes_7AS_778F86CFE, EPlTAEG00000008431, Traes_2DS_B9598F544, Traes_7DS_9B1872FDB, Traes_2AS_BA5EB39CB, Traes_6AS_0F84F5706, Traes_1BS_56AFEB204, Traes_2AL_5744581B5, Traes_6BL_C83912BDE, Traes_2AL_9D3659F37, Traes_7BL_4B0B7464C, Traes_1AS_0EAA8A0B4, Traes_2BL_8FFBE8AF6, Traes_6AL_BC6F883EA, Traes_5DL_DC9463BD7, EPlTAEG00000007745, Traes_5DS_AACA2EBA3, Traes_7AL_F5534777D, Traes_6AL_55EAD553E, Traes_5BL_29ED53259, Traes_6BL_B640A0E09, TRAES3BF066700030CFD_g, TRAES3BF007900020CFD_g, Traes_2BL_681F5E668, TRAES3BF152800010CFD_g,
Traes_4AS_374D8ACD0, Traes_2AL_7E647D11D, Traes_5BL_BCBE66F1D, Traes_5DL_BAC674E70, TRAES3BF091900010CFD_g, Traes_5BS_231F0D428, Traes_7BL_681D33525, Traes_1DS_D99BB5674, Traes_1DS_EE440057B, Traes_4AS_63C75DEA6, Traes_2BS_6B6C8A542, TRAES3BF010400380CFD_g, TRAES3BF080100090CFD_g, TRAES3BF051200080CFD_g, Traes_6AL_171B9C3D6, Traes_5BL_3E6B0CD61, Traes_1DL_92F13C360, TRAES3BF030500060CFD_g, Traes_4BS_0D2EA290D, Traes_4AS_A78282154, Traes_6DS_89CCF9552, Traes_4AL_81D65697C, Traes_5BL_6565F0764, Traes_3AS_F65BE266E, Traes_4BL_9D6F5A6F7,
Traes_2AS_85E4E40C3, Traes_6AS_EE440057B, Traes_6BL_39C1D2EBF, Traes_5DL_3839D83EB, Traes_3B_6ACAF6BA4, Traes_6AL_A27064D17, TRAES3BF022300010CFD_g, Traes_4BS_E345376981, Traes_6AL_451F0395B, Traes_4BS_D18B91410, Traes_7AL_11A1B8B40, TRAES3BF060500170CFD_g, Traes_2AL_43A6ED87C, TRAES3BF035200100CFD_g, Traes_3AL_6ACA8B4C9, Traes_6AS_A883BC2B1, Traes_2BS_E0BE8F2D1, Traes_7BL_A54B47B98, Traes_7AS_A6C843545, Traes_5BL_3A928BA70, Traes_4AL_CBBD3F409, TRAES3BF028300010CFD_g, Traes_6BS_A462CA491, Traes_4AL_7D1F02B2F, Traes_7DS_8B69EA343,
Traes_1DS_D7F67852E, Traes_3AS_84C1AD7F2, TRAES3BF024700310CFD_g, EPlTAEG00000005712, Traes_1AS_DC6B18EE0, Traes_1DL_D983C0B8C, TRAES3BF035300090CFD_g, Traes_4BL_0E93AFC51, TRAES3BF142600060CFD_g, Traes_5BL_7D25D704A, Traes_2BL_E850CB451, Traes_6BS_D0075B3DA, Traes_4BS_A2EE12A55, EPlTAEG00000006298, Traes_5DS_F2FEE3642, EPlTAEG00000008039, Traes_7BL_07C4E8081, Traes_7DL_91E866850, Traes_5BL_8A99D83A5, Traes_4BS_CBBA8D8D1, EPlTAEG00000005408, Traes_7AL_FEC46E9BC, Traes_5BL_44BE86304, Traes_5BL_B3E9CF9DC, Traes_3DL_663081CEA
